Chromatin organisation > post-translational histone modification > histone deacetylation > HD1 histone deacetylase family
Selaginella moellendorffii, MapMan bin assignment (PLAZA 5.0)

Identifier: 12.3.2.1
Parent bin: Chromatin organisation > post-translational histone modification > histone deacetylation
Child terms with annotated genes: Chromatin organisation > post-translational histone modification > histone deacetylation > HD1 histone deacetylase family > class-I histone deacetylase activities (13); Chromatin organisation > post-translational histone modification > histone deacetylation > HD1 histone deacetylase family > class-II histone deacetylase (6); Chromatin organisation > post-translational histone modification > histone deacetylation > HD1 histone deacetylase family > class-III histone deacetylase (1)

Chromatin organisation > post-translational histone modification > histone deacetylation > HD1 histone deacetylase family > class-I histone deacetylase activities (13):
SMO118G0267 SMO351G0377 SMO358G0319 SMO118G0445 SMO361G0517 SMO118G0254 SMO358G0151 SMO119G0353 SMO230G0007 SMO361G0003 SMO115G0316 SMO367G1159 SMO356G0426

Chromatin organisation > post-translational histone modification > histone deacetylation > HD1 histone deacetylase family > class-II histone deacetylase (6):
- SMO118G0445
- SMO203G0267
- SMO232G0082
- SMO241G0020
- SMO241G0029
- SMO356G0044

Chromatin organisation > post-translational histone modification > histone deacetylation > HD1 histone deacetylase family > class-III histone deacetylase (1):
SMO228G0123
